Organism: Rattus norvegicus (translated from human by orthology)
Evidence: text mining, prediction, high-throughput screens or automatic expansion of pathway diagrams; not curated as such by hand

Text-mined or predicted regulation:
- Rps6ka3 acts on [this gene product] [NetworKIN; PMID 17570479]
- Transcription factors without a cited paper, each regulates transcription of [this gene product]: A0A8I5ZMQ8, Egr1, Ets1, Fos, Foxa1, Gata2, Gata3, Hnf4a, Prdm14, Spi1, Tfap2c, Zfp263 [PAZAR, DoRothEA confidence D]; Arid3a, Gtf2b, Satb1 [ReMap, DoRothEA confidence D]; Atf3 [ENCODE-proximal]

Target: Phkb
Identifier: A0A8J8YFM3